# Bacterial secretion system - Methylocaldum marinum
KEGG pathway mmai03070
Organism: Methylocaldum marinum (Prokaryotes > Bacteria > other Gammaproteobacteria > Methylocaldum)
Genes are placed on KEGG's reference pathway by orthology. The organism may not use every step.
Class: Environmental Information Processing > Membrane transport

Gram-negative bacteria secrete a wide range of proteins whose functions include biogenesis of organelles, such as pilli and flagella, nutrient acquisition, virulence, and efflux of drugs and other toxins. Six distinct secretion systems have been shown to mediate protein export through the inner and outer membranes of Gram-negative bacteria. These pathways are highly conserved throughout the Gram-negative bacterial species. In Gram-positive bacteria, secreted proteins are commonly translocated across the single membrane by the Sec pathway or the two-arginine (Tat) pathway.

## Genes
sS8_4572: general secretion pathway protein D [K02453]
sS8_4584: general secretion pathway protein E [K02454; EC 7.4.2.8]
sS8_4583: general secretion pathway protein F [K02455]
sS8_4582: general secretion pathway protein G [K02456]
sS8_4581: general secretion pathway protein H [K02457]
sS8_4580: general secretion pathway protein I [K02458]
sS8_4578: general secretion pathway protein J [K02459]
sS8_4577: general secretion pathway protein K [K02460]
sS8_4576: general secretion pathway protein L [K02461]
sS8_4575: general secretion pathway protein M [K02462]
sS8_4653: preprotein translocase subunit SecA [K03070; EC 7.4.2.8]
sS8_4662: preprotein translocase subunit SecB [K03071]
sS8_1777: preprotein translocase subunit SecD [K03072]
sS8_3298: preprotein translocase subunit SecE [K03073]
sS8_1776: preprotein translocase subunit SecF [K03074]
sS8_1781: preprotein translocase subunit SecG [K03075]
sS8_1812: signal recognition particle subunit SRP54 [K03106; EC 3.6.5.4]
sS8_4571: fused signal recognition particle receptor [K03110]
sS8_1778: preprotein translocase subunit YajC [K03210]
sS8_3755: YidC/Oxa1 family membrane protein insertase [K03217]
sS8_3372: type III secretion protein U [K03229]
sS8_0674: membrane fusion protein, hemolysin D [K11003]
sS8_0673: ATP-binding cassette, subfamily B, bacterial HlyB/CyaB [K11004]
sS8_1195: type VI secretion system protein ImpL [K11891]
sS8_1196: type VI secretion system protein ImpK [K11892]
sS8_1188: type VI secretion system secreted protein Hcp [K11903]
sS8_1199: type VI secretion system protein VasD [K11906]
sS8_1180: type VI secretion system protein VasG [K11907]
sS8_1198: type VI secretion system protein [K11913]
sS8_5147: outer membrane efflux protein [K12340]
